Transport, Outer Membrane in Leadbetterella byssophila DSM 17132
Subsystem of EMBL GEMs Leadbetterella byssophila DSM 17132, a genome-scale metabolic model of Leadbetterella byssophila DSM 17132. It holds 25 reactions and 8 genes.
The model file names no subsystems; reactions are grouped by the subsystem or pathway that their identifiers have in BiGG, VMH, KEGG or MetaCyc, so a group may be only a fragment of its pathway.

- 2-Oxobutanoate [extracellular space] <=> 2-Oxobutanoate [periplasm]. 2-oxobutanoate transport via diffusion (extracellular to periplasm), encoded by WP_013408394.1 or WP_049781387.1.
- 3-Methylbutanoic acid [extracellular space] <=> 3-Methylbutanoic acid [periplasm]. 3-methylbutanoic acid transport via diffusion (extracellular to periplasm), encoded by WP_013408394.1 or WP_049781387.1.
- 4-Hydroxybenzaldehyde [extracellular space] <=> 4-Hydroxybenzaldehyde [periplasm]. 4-hydroxybenzaldehyde transport via diffusion (extracellular to periplasm), encoded by WP_013408394.1 or WP_049781387.1.
- 4-Hydroxybenzoate [extracellular space] <=> 4-Hydroxybenzoate [periplasm]. 4-Hydroxybenzoate transport (extracellular), encoded by WP_013408394.1 or WP_049781387.1.
- Arsenate [extracellular space] <=> Arsenate [periplasm]. Arsenate transporter (extracellular to periplasm), encoded by WP_013408394.1 or WP_049781387.1.
- Butanol [extracellular space] <=> Butanol [periplasm]. Butanol transport via diffusion (extracellular to periplasm), encoded by WP_013408394.1 or WP_049781387.1.
- Benzaldehyde [periplasm] <=> Benzaldehyde [extracellular space]. Benzaldehyde transport via diffusion (Extra-organism to periplasm), encoded by WP_013408394.1 or WP_049781387.1.
- Benzoate [extracellular space] <=> Benzoate [periplasm]. Benzoate transport via diffusion (extracellular to periplasm), encoded by WP_013408394.1 or WP_049781387.1.
- Choline sulfate [extracellular space] <=> Choline sulfate [periplasm]. CHOLS LPAREN ex RPAREN, encoded by WP_013406893.1.
- Dodecanoate (n-C12:0) [extracellular space] => Dodecanoate (n-C12:0) [periplasm]. Fatty acid (dodecanoate) transport via facilitated irreversible diffusion (extracellular to periplasm), no gene assigned.
- Fe-enterobactin [extracellular space] + H+ [periplasm] => H+ [cytosol] + Fe-enterobactin [periplasm]. Fe-enterobactin transport via ton system (extracellular), no gene assigned.
- Guanine [extracellular space] <=> Guanine [periplasm]. Guanine transport via diffusion (extracellular to periplasm), encoded by WP_013408394.1 or WP_049781387.1.
- 4-Hydroxyphenylacetate [extracellular space] <=> 4-Hydroxyphenylacetate [periplasm]. 4-hydroxyphenylacetate transport via diffusion (extracellular to periplasm), encoded by WP_013407808.1.
- Isobutyrate [extracellular space] <=> Isobutyrate [periplasm]. Isobutyrate transport via diffusion (extracellular to periplasm), encoded by WP_013408394.1 or WP_049781387.1.
- KDO(2)-lipid IV(A) [periplasm] => KDO(2)-lipid IV(A) [extracellular space]. KDO(2)-lipid IV A transport via vector (periplasm to extracellular), no gene assigned.
- Nitrogen [extracellular space] <=> Nitrogen [periplasm]. Nitrogen exchange, diffusion (extra-organism to periplasm), encoded by WP_013408394.1 or WP_049781387.1.
- Octadecenoate (n-C18:1) [extracellular space] => Octadecenoate (n-C18:1) [periplasm]. Octadecenoate (n-C18:1) transport via facilitated irreversible diffusion (extracellular to periplasm), no gene assigned.
- Oxalate [extracellular space] <=> Oxalate [periplasm]. Oxalate:Formate antiporter (extracellular to periplasm), encoded by WP_013408394.1 or WP_049781387.1.
- 1-Propanol [extracellular space] <=> 1-Propanol [periplasm]. Propanol transport via diffusion (extracellular to periplasm), encoded by WP_013408394.1 or WP_049781387.1.
- Toluene [extracellular space] <=> Toluene [periplasm]. Toluene  outer membrane porin transport, encoded by WP_013408394.1 or WP_049781387.1.
- Tetradecanoate (n-C14:0) [extracellular space] => Tetradecanoate (n-C14:0) [periplasm]. Tetradecanoate transport via facilitated irreversible diffusion (extracellular to periplasm), no gene assigned.
- Novobiocin [extracellular space] <=> Novobiocin [periplasm]. Novobiocin transport via diffusion (extracellular to periplasm), spontaneous (no gene).
- H+ [periplasm] + Novobiocin [periplasm] => H+ [cytosol] + Novobiocin [extracellular space]. Novobiocin transport via TolC system, encoded by (WP_013407657.1 and WP_013408503.1 and WP_041823462.1) or (WP_013408503.1 and WP_013409266.1 and WP_041823462.1).
- Rifampin [extracellular space] <=> Rifampin [periplasm]. Rifampin transport via diffusion (extracellular to periplasm), spontaneous (no gene).
- H+ [periplasm] + Rifampin [periplasm] => H+ [cytosol] + Rifampin [extracellular space]. Rifampin transport via TolC system, encoded by (WP_013407657.1 and WP_013408503.1 and WP_041823462.1) or (WP_013408503.1 and WP_013409266.1 and WP_041823462.1).